Carbohydrate metabolism > starch metabolism > granule initiation
Lotus japonicus, MapMan bin assignment (PLAZA 5.0)

Identifier: 3.2.1
Parent bin: Carbohydrate metabolism > starch metabolism
Child terms with annotated genes: Carbohydrate metabolism > starch metabolism > granule initiation > initiation factor (PTST2) (1); Carbohydrate metabolism > starch metabolism > granule initiation > initiation factor (PTST3) (1); Carbohydrate metabolism > starch metabolism > granule initiation > initiation factor (MRC/PII1) (1); Carbohydrate metabolism > starch metabolism > granule initiation > initiation factor (MFP1) (1)

Carbohydrate metabolism > starch metabolism > granule initiation > initiation factor (PTST2) (1):
Lj2g0004726

Carbohydrate metabolism > starch metabolism > granule initiation > initiation factor (PTST3) (1):
Lj5g0011331

Carbohydrate metabolism > starch metabolism > granule initiation > initiation factor (MRC/PII1) (1):
Lj5g0021919

Carbohydrate metabolism > starch metabolism > granule initiation > initiation factor (MFP1) (1):
- Lj3g0008789
